Siroheme biosynthesis in Clostridium argentinense CDC 2741

Class: Porphyrin-containing compound metabolism. Proteins placed by automatic annotation (unreviewed entries).

Other members. Genes: U732_4247 (A0A0C1RDU9)
